Pathway: Flagellar assembly - Flavobacterium johnsoniae UW101
KEGG pathway fjo02040
Organism: Flavobacterium johnsoniae UW101 (Prokaryotes > Bacteria > Bacteroidota > Flavobacterium)
Genes are placed on KEGG's reference pathway by orthology. The organism may not use every step.
Class: Cellular Processes > Cell motility

Genes:
* Fjoh_1433: RNA polymerase, sigma 70 subunit, RpoD family [K03086]
* Fjoh_0584: RNA polymerase, sigma 54 subunit, RpoN [K03092]
